L-methionine biosynthesis II (plants)

Organism: Quercus lobata
Source: ValleyoakCyc enzyme list, placed on PMN pathways by enzyme name (computationally predicted pathway/genome database)

Steps:
1. L-homoserine + ATP => H+ + O-phospho-L-homoserine + ADP (EC 2.7.1.39; HOMOSERKIN-RXN)
   enzyme: homoserine kinase, encoded by QL05P043527, QL08P042586, QL03P013131
2. L-cysteine + O-phospho-L-homoserine => L-cystathionine + phosphate (EC 2.5.1.48; CYSPH-RXN)
   no enzyme is linked to this step in the database
3. L-cystathionine => 2-aminoprop-2-enoate + L-homocysteine (EC 4.4.1.8; RXN-15131)
   no enzyme is linked to this step in the database
4. 2-aminoprop-2-enoate => 2-iminopropanoate (RXN-15124; spontaneous)
5. 2-iminopropanoate + H2O => pyruvate + ammonium (EC 3.5.99.10; RXN-15127; spontaneous)
   enzyme: 2-iminopropanoate deaminase, encoded by QL08P010140, QL08P010146
6. 5-methyltetrahydropteroyl tri-L-glutamate + L-homocysteine => tetrahydropteroyl tri-L-glutamate + L-methionine (EC 2.1.1.14; HOMOCYSMET-RXN)
   enzyme: cobalamin-independent homocysteine transmethylase, encoded by QL04P072742, QL07P017833, QL01P007238, QL01P007259
   follows step 3

Genes (9): HSK, QL08P042586, QL03P013131, QL08P010140, QL08P010146, QL04P072742, QL07P017833, QL01P007238, QL01P007259

Identifier: PWY-702
Synonyms: L-methionine biosynthesis via O-phospho-homoserine
Pathway class: L-methionine De Novo Biosynthesis
Part of: superpathway of L-lysine, L-threonine and L-methionine biosynthesis II
Evidence in the reference record: computational

Summary (from the reference record of this pathway):
Methionine biosynthesis in plants differs from that in microorganisms. O-phospho-homoserine, instead of O-succinyl-homoserine, is the intermediate converting homoserine to cystathionine. Plants can utilize 5-methyltetrahydropteroyltriglutamate, S-methylmethionine, and S-adenosylmethionine as methyl donors in converting homocysteine to methionine.
